A KEGG organism pathway
Organism: Flammeovirga pectinis (Prokaryotes > Bacteria > Bacteroidota > Flammeovirga)
Derived from the reference map by orthology, which does not show that the pathway is active here.
Only part of this genome's gene assignments is listed here.

## Reaction sequence 1 (genes listed for only part of it)
(1) Phosphatidate => CDP-diacylglycerol. Reaction R01799.
(2) CDP-diacylglycerol => Phosphatidylserine. CDP-diacylglycerol + L-Serine <=> CMP + Phosphatidylserine (R01800, EC 2.7.8.8). Catalysed by CDP-diacylglycerol---serine O-phosphatidyltransferase: pssA (EI427_06930).
(3) Phosphatidylserine => Phosphatidylethanolamine. Phosphatidylserine <=> Phosphatidylethanolamine + CO2 (R02055, EC 4.1.1.65). Catalysed by phosphatidylserine decarboxylase: EI427_23720.

This pathway is Glycerophospholipid metabolism - Flammeovirga pectinis.
KEGG pathway fll00564
Class: Metabolism > Lipid metabolism

## Modules complete in this genome
* Phosphatidylethanolamine (PE) biosynthesis, PA => PS => PE (M00093)
